A KEGG organism pathway
Organism: Catalinimonas niigatensis (Prokaryotes > Bacteria > Bacteroidota > Catalinimonas)
Genes are placed on KEGG's reference pathway by orthology. The organism may not use every step.
Only part of this genome's gene assignments is listed here.

[Reaction sequence 1 (genes listed for only part of it)]
(1) Pyruvate => (S)-2-Acetolactate. (S)-2-Acetolactate + CO2 <=> 2 Pyruvate (R00226, EC 2.2.1.6). Catalysed by acetolactate synthase I/II/III large subunit: ilvB (PZB72_01810); acetolactate synthase I/III small subunit: ilvN (PZB72_01815).
(2) (S)-2-Acetolactate <=> 3-Hydroxy-3-methyl-2-oxobutanoic acid (R05071, EC 1.1.1.86). Catalysed by ketol-acid reductoisomerase: ilvC (PZB72_01820).
(3) 3-Hydroxy-3-methyl-2-oxobutanoic acid <=> (R)-2,3-Dihydroxy-3-methylbutanoate. (R)-2,3-Dihydroxy-3-methylbutanoate + NADP+ <=> 3-Hydroxy-3-methyl-2-oxobutanoic acid + NADPH + H+ (R04440, EC 1.1.1.86). Catalysed by ketol-acid reductoisomerase: ilvC.
  Alternative to steps 2-3: (S)-2-Acetolactate => (R)-2,3-Dihydroxy-3-methylbutanoate. (R)-2,3-Dihydroxy-3-methylbutanoate + NADP+ <=> (S)-2-Acetolactate + NADPH + H+ (R04439, EC 1.1.1.86). Catalysed by ketol-acid reductoisomerase: ilvC.
(4) (R)-2,3-Dihydroxy-3-methylbutanoate => 3-Methyl-2-oxobutanoic acid. (R)-2,3-Dihydroxy-3-methylbutanoate <=> 3-Methyl-2-oxobutanoic acid + H2O (R04441, EC 4.2.1.9). Catalysed by dihydroxy-acid dehydratase: ilvD (PZB72_01805).
(5) 3-Methyl-2-oxobutanoic acid => L-Valine. Reaction R01214.
(6) New starting compound: 2-Oxobutanoate => (S)-2-Aceto-2-hydroxybutanoate. Pyruvate + 2-Oxobutanoate <=> (S)-2-Aceto-2-hydroxybutanoate + CO2 (R08648, EC 2.2.1.6). Catalysed by acetolactate synthase I/II/III large subunit: ilvB; acetolactate synthase I/III small subunit: ilvN.
(7) (S)-2-Aceto-2-hydroxybutanoate <=> (R)-3-Hydroxy-3-methyl-2-oxopentanoate (R05069, EC 1.1.1.86). Catalysed by ketol-acid reductoisomerase: ilvC.
(8) (R)-3-Hydroxy-3-methyl-2-oxopentanoate <=> (R)-2,3-Dihydroxy-3-methylpentanoate. (R)-2,3-Dihydroxy-3-methylpentanoate + NADP+ <=> (R)-3-Hydroxy-3-methyl-2-oxopentanoate + NADPH + H+ (R05068, EC 1.1.1.86). Catalysed by ketol-acid reductoisomerase: ilvC.
(9) (R)-2,3-Dihydroxy-3-methylpentanoate => (S)-3-Methyl-2-oxopentanoic acid. (R)-2,3-Dihydroxy-3-methylpentanoate <=> (S)-3-Methyl-2-oxopentanoic acid + H2O (R05070, EC 4.2.1.9). Catalysed by dihydroxy-acid dehydratase: ilvD.
(10) (S)-3-Methyl-2-oxopentanoic acid => L-Isoleucine. Reaction R02199.

[Reaction sequence 2]
(1) 3-Methyl-2-oxobutanoic acid + Acetyl-CoA => alpha-Isopropylmalate. alpha-Isopropylmalate + CoA <=> Acetyl-CoA + 3-Methyl-2-oxobutanoic acid + H2O (R01213, EC 2.3.3.13). Catalysed by 2-isopropylmalate synthase: PZB72_01780.
(2) alpha-Isopropylmalate <=> (2R,3S)-3-Isopropylmalate. alpha-Isopropylmalate <=> 2-Isopropylmaleate + H2O (R03968, EC 4.2.1.33). Catalysed by 3-isopropylmalate/(R)-2-methylmalate dehydratase large subunit: leuC (PZB72_01785); 3-isopropylmalate/(R)-2-methylmalate dehydratase small subunit: leuD (PZB72_01795). Then: (2R,3S)-3-Isopropylmalate <=> 2-Isopropylmaleate + H2O (R04001, EC 4.2.1.33). Catalysed by 3-isopropylmalate/(R)-2-methylmalate dehydratase large subunit: leuC; 3-isopropylmalate/(R)-2-methylmalate dehydratase small subunit: leuD.
(3) (2R,3S)-3-Isopropylmalate => 4-Methyl-2-oxopentanoate. (2R,3S)-3-Isopropylmalate + NAD+ <=> (2S)-2-Isopropyl-3-oxosuccinate + NADH + H+ (R04426, EC 1.1.1.85). Catalysed by 3-isopropylmalate dehydrogenase: leuB (PZB72_01800). Then: 4-Methyl-2-oxopentanoate + CO2 <=> (2S)-2-Isopropyl-3-oxosuccinate (R01652). Non-enzymatic.

[Reaction sequence 3 (genes listed for only part of it)]
(1) Pyruvate => (R)-2-Methylmalate. Reaction R07399.
(2) (R)-2-Methylmalate => 2-Methylmaleate. (R)-2-Methylmalate <=> 2-Methylmaleate + H2O (R03896, EC 4.2.1.35). Catalysed by 3-isopropylmalate/(R)-2-methylmalate dehydratase large subunit: leuC; 3-isopropylmalate/(R)-2-methylmalate dehydratase small subunit: leuD.
(3) 2-Methylmaleate => D-erythro-3-Methylmalate. 2-Methylmaleate + H2O <=> D-erythro-3-Methylmalate (R03898, EC 4.2.1.35). Catalysed by 3-isopropylmalate/(R)-2-methylmalate dehydratase large subunit: leuC; 3-isopropylmalate/(R)-2-methylmalate dehydratase small subunit: leuD.
(4) D-erythro-3-Methylmalate => 2-Oxobutanoate. 2-Oxobutanoate + CO2 + NADH + H+ <=> D-erythro-3-Methylmalate + NAD+ (R00994, EC 1.1.1.85). Catalysed by 3-isopropylmalate dehydrogenase: leuB.

[Further reactions]
  L-Threonine => 2-Oxobutanoate. L-Threonine <=> 2-Oxobutanoate + Ammonia (R00996, EC 4.3.1.19). Catalysed by threonine dehydratase: ilvA (PZB72_01825).
  3-Methyl-2-oxobutanoic acid => L-Valine. L-Valine + H2O + NAD+ <=> 3-Methyl-2-oxobutanoic acid + Ammonia + NADH + H+ (R01434, EC 1.4.1.9). Catalysed by leucine dehydrogenase: PZB72_13500.
  (S)-3-Methyl-2-oxopentanoic acid => L-Isoleucine. L-Isoleucine + NAD+ + H2O <=> (S)-3-Methyl-2-oxopentanoic acid + Ammonia + NADH + H+ (R02196, EC 1.4.1.9). Catalysed by leucine dehydrogenase: PZB72_13500.
  L-Leucine <=> 4-Methyl-2-oxopentanoate. L-Leucine + H2O + NAD+ <=> 4-Methyl-2-oxopentanoate + Ammonia + NADH + H+ (R01088, EC 1.4.1.9). Catalysed by leucine dehydrogenase: PZB72_13500.

Name of this pathway: Valine, leucine and isoleucine biosynthesis - Catalinimonas niigatensis
KEGG pathway cnq00290
Class: Metabolism > Amino acid metabolism

[Modules complete in this genome]
  Valine/isoleucine biosynthesis, pyruvate => valine / 2-oxobutanoate => isoleucine (M00019)
  Isoleucine biosynthesis, threonine => 2-oxobutanoate => isoleucine (M00570)
  Leucine biosynthesis, 2-oxoisovalerate => 2-oxoisocaproate (M00432)
